AGORA2 Pseudomonas alcaliphila 34: Valine, leucine, and isoleucine metabolism
Organism: Pseudomonas alcaliphila 34
40 reactions and 50 genes.
Reactions are grouped by the subsystem they have in other AGORA2 strains.

1. 3-hydroxyisobutyryl-CoA hydrolase (3HBCOAHL), EC 3.1.2.4
   (S)-3-Hydroxyisobutyryl-CoA + H2O → 3-hydroxy-2-methylpropanoate + CoA + H+  (cytoplasm)
   Genes: g.25866.CDS.3549 or g.25866.CDS.3549
   MetaNetX MNXR32754

2. 3 hydroxyisobutyrate dehydrogenase (HIBD), EC 1.1.1.31
   3-hydroxy-2-methylpropanoate + NAD+ → 2-methyl-3-oxopropanoate + H+ + NADH  (cytoplasm)
   Genes: g.25866.CDS.3232 or g.25866.CDS.3818 or g.25866.CDS.4672 or g.25866.CDS.3533 or g.25866.CDS.2540 or g.25866.CDS.3232
   MetaNetX MNXR2960

3. methylmalonate-semialdehyde dehydrogenase (MMSAD1), EC 1.2.1.27
   2-methyl-3-oxopropanoate + CoA + NAD+ → CO2 + NADH + Propanoyl-CoA  (cytoplasm)
   Genes: g.25866.CDS.501 or g.25866.CDS.3106
   MetaNetX MNXR3609

4. acyl-CoA dehydrogenase (Isobutiryl-CoA) (ACOADH2), EC 1.3.8.1
   2 isobutyryl-CoA(4-) + O2 → 2 2-Methylprop-2-enoyl-CoA + 2 H2O  (cytoplasm)
   Genes: g.25866.CDS.3855 or g.25866.CDS.2603
   MetaNetX MNXR428

5. 2-Methylpropanoyl-coa[c]:(acceptor) 2,3-oxidoreductase (IBCOAMPO), EC 1.3.8.1, 1.3.8.7, 1.3.99.12
   FAD + isobutyryl-CoA(4-) ⇌ 2-Methylprop-2-enoyl-CoA + FADH2  (cytoplasm)
   Genes: g.25866.CDS.4891 or g.25866.CDS.505 or g.25866.CDS.4787
   MetaNetX MNXR81485

6. dihydroxy-acid dehydratase (2,3-dihydroxy-3-methylbutanoate) (DHAD1), EC 4.2.1.9
   (R)-2,3-Dihydroxy-3-methylbutanoate → 3-methyl-2-oxobutanoate + H2O  (cytoplasm)
   Genes: 1248438.3.1231.peg
   MetaNetX MNXR68691

7. 3-methyl-2-oxobutanoate synthase (3MOBS), EC 2.3.3.13, 4.1.3.12
   3-Carboxy-3-hydroxy-4-methylpentanoate + CoA + H+ ⇌ 3-methyl-2-oxobutanoate + Acetyl-CoA + H2O  (cytoplasm)
   Genes: 1248438.3.424.peg
   MetaNetX MNXR3135

8. Valine dehydrogenase (NAD+) (L_VALMOD), EC 1.4.1.23
   H2O + NAD+ + L-valine ⇌ 3-methyl-2-oxobutanoate + H+ + NADH + Ammonium  (cytoplasm)
   Genes: 1248438.3.229.peg or 1248438.3.4674.peg
   MetaNetX MNXR93715

9. Valine Transaminase (VALTA), EC 2.6.1.42, 2.6.1.6
   2-Oxoglutarate + L-valine ⇌ 3-methyl-2-oxobutanoate + L-glutamate  (cytoplasm)
   Genes: 1248438.3.4135_18.peg
   KEGG R01214; MetaNetX MNXR96230

10. Valine-pyruvate aminotransferase, reversible (VPAMTr), EC 2.6.1.66
   Pyruvate + L-valine ⇌ 3-methyl-2-oxobutanoate + L-alanine  (cytoplasm)
   Genes: 1248438.3.569.peg
   MetaNetX MNXR5342

11. Isoleucine Transaminase (ILETA), EC 2.6.1.42
   2-Oxoglutarate + L-isoleucine ⇌ 3-methyl-2-oxopentanoate + L-glutamate  (cytoplasm)
   Genes: 1248438.3.4135_18.peg
   Rhea 24804; KEGG R02199; MetaNetX MNXR96228

12. 2-oxoisovalerate dehydrogenase (acylating; 3-methyl-2-oxopentanoate) (OIVD3), EC 1.2.1.25
   3-methyl-2-oxopentanoate + CoA + NAD+ → 2-methylbutanoyl-CoA(4-) + CO2 + NADH  (cytoplasm)
   MetaNetX MNXR79602

13. (S)-2-methylbutanoyl-coa[c]:acceptor 2,3-oxidoreductase (2MECOAOX), EC 1.3.8.1, 1.3.8.7, 1.3.99.12
   2-methylbutanoyl-CoA(4-) + FAD ⇌ 2-methylcrotonoyl-CoA(4-) + FADH2  (cytoplasm)
   Genes: g.25866.CDS.505 or g.25866.CDS.4891 or g.25866.CDS.4787
   MetaNetX MNXR81481

14. (S)-2-methylbutanoyl-CoA:oxygen 2,3-oxidoreductase (ACOAD20), EC 1.3.8.1
   2 2-methylbutanoyl-CoA(4-) + O2 → 2 2-methylcrotonoyl-CoA(4-) + 2 H2O  (cytoplasm)
   Genes: g.25866.CDS.2086 or g.25866.CDS.4018 or g.25866.CDS.4795 or g.25866.CDS.4121 or g.25866.CDS.3855 or g.25866.CDS.2603
   MetaNetX MNXR79601

15. Leucine Transaminase (LEUTA), EC 2.6.1.42, 2.6.1.6, 2.6.1.67
   2-Oxoglutarate + L-leucine ⇌ 4-methyl-2-oxopentanoate + L-glutamate  (cytoplasm)
   Genes: 1248438.3.4135_18.peg
   Rhea 18324; KEGG R01090; MetaNetX MNXR96229

16. 2-oxoisovalerate dehydrogenase (acylating; 4-methyl-2-oxopentaoate) (OIVD1r), EC 1.2.1.25
   4-methyl-2-oxopentanoate + CoA + NAD+ ⇌ CO2 + Isovaleryl-CoA + NADH  (cytoplasm)
   MetaNetX MNXR3955

17. 3-Methylbutanoyl-CoA:(acceptor) 2,3-oxidoreductase (ACOAD8), EC 1.3.8.4
   FAD + Isovaleryl-CoA ⇌ 3-methylbut-2-enoyl-CoA(4-) + FADH2  (cytoplasm)
   Genes: g.25866.CDS.2574 or g.25866.CDS.2009 or g.25866.CDS.2130
   MetaNetX MNXR81484

18. Methylcrotonyl-CoA carboxylase (MCCCr), EC 6.4.1.4
   3-methylbut-2-enoyl-CoA(4-) + ATP + Bicarbonate ⇌ trans-3-methylglutaconyl-CoA(5-) + ADP + H+ + phosphate  (cytoplasm)
   Genes: g.25866.CDS.2570 or g.25866.CDS.2308 or (unknown gene and (g.25866.CDS.2022 or g.25866.CDS.2901))
   MetaNetX MNXR3438

19. (S)-3-Hydroxy-3-methylglutaryl-CoA hydro-lyase (MGCOAH), EC 4.2.1.18
   Hydroxymethylglutaryl-CoA ⇌ trans-3-methylglutaconyl-CoA(5-) + H2O  (cytoplasm)
   Genes: g.25866.CDS.2695 or g.25866.CDS.2694 or g.25866.CDS.2694 or g.25866.CDS.2695
   MetaNetX MNXR3519

20. (2R,3S)-3-methylmalate:NAD+ oxidoreductase (IPMD2)
   D-erythro-3-Methylmalate + NAD+ → 2-Oxobutanoate + CO2 + NADH  (cytoplasm)
   Genes: 1248438.3.2757.peg

21. (S)-2-Aceto-2-hydroxybutanoate pyruvate-lyase (carboxylating) (ACHBPL), EC 2.2.1.6
   2-Oxobutanoate + Hydroxy ethyl Thiamin diphosphate ⇌ (S)-2-Aceto-2-hydroxybutanoate + Thiamine diphosphate  (cytoplasm)
   Genes: 1248438.3.551_7.peg or 1248438.3.552_6.peg
   MetaNetX MNXR79679

22. (S)-2-Aceto-2-hydroxybutanoate isomerase (2AHBUTI), EC 1.1.1.86, 5.4.99.3
   (S)-2-Aceto-2-hydroxybutanoate ⇌ (R)-3-Hydroxy-3-methyl-2-oxopentanoate  (cytoplasm)
   Genes: g.25866.CDS.161 or g.25866.CDS.161
   MetaNetX MNXR76597

23. (R)-2,3-Dihydroxy-3-methylpentanoate:NADP+ oxidoreductase (23DHMPO), EC 1.1.1.86
   (R)-2,3-Dihydroxy-3-methylpentanoate + NADP+ ⇌ (R)-3-Hydroxy-3-methyl-2-oxopentanoate + H+ + NADPH  (cytoplasm)
   Genes: g.25866.CDS.161 or g.25866.CDS.161
   MetaNetX MNXR83171

24. ketol-acid reductoisomerase (2-Acetolactate) (KARA2), EC 1.1.1.86
   (S)-2-Aceto-2-hydroxybutanoate + H+ + NADPH ⇌ (R)-2,3-Dihydroxy-3-methylpentanoate + NADP+  (cytoplasm)
   Genes: 1248438.3.549.peg

25. Dihydroxy-acid dehydratase (2,3-dihydroxy-3-methylpentanoate) (DHAD2), EC 4.2.1.9
   (R)-2,3-Dihydroxy-3-methylpentanoate → 3-methyl-2-oxopentanoate + H2O  (cytoplasm)
   Genes: 1248438.3.1231.peg
   MetaNetX MNXR79704

26. pyruvatethiamin diphosphate acetaldehydetransferase (ACLS_a), EC 2.2.1.6
   H+ + Pyruvate + Thiamine diphosphate → CO2 + Hydroxy ethyl Thiamin diphosphate  (cytoplasm)
   Genes: 1248438.3.peg.551 or 1248438.3.peg.552
   MetaNetX MNXR73600

27. 2-Acetolactate pyruvate-lyase (carboxylating) (ACLS_b), EC 2.2.1.6
   (S)-2-Acetolactate + Thiamine diphosphate ⇌ Hydroxy ethyl Thiamin diphosphate + Pyruvate  (cytoplasm)
   Genes: 1248438.3.551_7.peg or 1248438.3.552_6.peg
   MetaNetX MNXR70454

28. Lipoamide synthase (LPAMS), EC 1.2.4.1
   S-Acetyldihydrolipoamide + Thiamine diphosphate → Hydroxy ethyl Thiamin diphosphate + lipoamide  (cytoplasm)
   Genes: g.25866.CDS.4303
   MetaNetX MNXR79609

29. 3-isopropylmalate dehydrogenase (EC 1.1.1.85) (IPMDr)
   3-Carboxy-2-hydroxy-4-methylpentanoate + NAD+ ⇌ 3-Carboxy-4-methyl-2-oxopentanoate + H+ + NADH  (cytoplasm)
   Genes: 1248438.3.2757.peg
   MetaNetX MNXR3132

30. 2-Oxo-4-methyl-3-carboxypentanoate decarboxylation (OMCDC), EC 1.1.1.85
   3-Carboxy-4-methyl-2-oxopentanoate + H+ → 4-methyl-2-oxopentanoate + CO2  (cytoplasm)
   MetaNetX MNXR3962

31. 3-isopropylmalate dehydratase (IPPMIa), EC 4.2.1.33
   3-Carboxy-2-hydroxy-4-methylpentanoate ⇌ 2-Isopropylmaleate + H2O  (cytoplasm)
   Genes: 1248438.3.2758_16.peg or 1248438.3.2759_15.peg
   MetaNetX MNXR3134

32. 2-isopropylmalate hydratase (IPPMIb), EC 4.2.1.33
   2-Isopropylmaleate + H2O ⇌ 3-Carboxy-3-hydroxy-4-methylpentanoate  (cytoplasm)
   Genes: 1248438.3.2758_16.peg or 1248438.3.2759_15.peg
   MetaNetX MNXR3133

33. ketol-acid reductoisomerase (2,3-dihydroxy-3-methylbutanoate) (KARA1), EC 1.1.1.86
   (R)-2,3-Dihydroxy-3-methylbutanoate + NADP+ ⇌ (S)-2-Acetolactate + H+ + NADPH  (cytoplasm)
   Genes: 1248438.3.549.peg
   MetaNetX MNXR69294

34. (S)-2-Acetolactate isomerase (ALACI), EC 5.4.99.3, 1.1.1.86
   (S)-2-Acetolactate ⇌ 2-Oxo-3-hydroxyisovalerate  (cytoplasm)
   Genes: 1248438.3.549.peg
   MetaNetX MNXR74397

35. ketol-acid reductoisomerase (2,3-dihydroxy-3-methylbutanoate) (KARA3), EC 1.1.1.86
   (R)-2,3-Dihydroxy-3-methylbutanoate + NADP+ ⇌ 2-Oxo-3-hydroxyisovalerate + H+ + NADPH  (cytoplasm)
   Genes: 1248438.3.549.peg
   MetaNetX MNXR74267

36. L-leucine:NAD+ oxidoreductase(deaminating) irreversible (LLEUD)
   H2O + L-leucine + NAD+ → 4-methyl-2-oxopentanoate + H+ + NADH + Ammonium  (cytoplasm)
   Genes: 1248438.3.229.peg or 1248438.3.4674.peg

37. ile-L[c]:nad[c]+ oxidoreductase(deaminating) irreversible (L_ILE3MRi)
   H2O + L-isoleucine + NAD+ → 3-methyl-2-oxopentanoate + H+ + NADH + Ammonium  (cytoplasm)
   Genes: 1248438.3.229.peg or 1248438.3.4674.peg

38. 2-Methylacetyl-CoA thiolase (MACCOAT), EC 2.3.1.16
   2-methylacetoacetyl-CoA(4-) + CoA → Acetyl-CoA + Propanoyl-CoA  (cytoplasm)
   Genes: g.25866.CDS.4710 or g.25866.CDS.585 or g.25866.CDS.513 or g.25866.CDS.2521 or g.25866.CDS.3949
   MetaNetX MNXR342

39. methylmalonate-semialdehyde dehydrogenase (malonic semialdehyde) (MMSAD3), EC 1.2.1.27
   CoA + 3-oxopropanoate + NAD+ → Acetyl-CoA + CO2 + NADH  (cytoplasm)
   Genes: g.25866.CDS.501 or g.25866.CDS.3106 or g.25866.CDS.3529 or g.25866.CDS.3334
   MetaNetX MNXR3607

40. 3-oxoacid CoA-transferase (Succinyl-CoA: acetoacetate) (OCOAT1), EC 2.8.3.5
   Acetoacetate + Succinyl-CoA → Acetoacetyl-CoA + Succinate  (cytoplasm)
   Genes: g.25866.CDS.3480